Organism: Methanocaldococcus jannaschii DSM 2661, genome GCF_000091665.1 (Euryarchaeota); 15 of 23 orthologous groups of one pathway present.

- AroD, 3-dehydroquinate dehydratase (COG0710; EC 4.2.1.10): MJ_RS07775 (WP_010870974.1, 220 aa)
- AroE, Shikimate 5-dehydrogenase (COG0169; EC 1.1.1.25): MJ_RS05805 (WP_010870596.1, 282 aa)
- AroK2, Archaeal shikimate kinase (COG1685; EC 2.7.1.71): MJ_RS07705 (WP_010870958.1, 282 aa)
- AroA, 5-enolpyruvylshikimate-3-phosphate synthase (COG0128; EC 2.5.1.19): MJ_RS02650 (WP_064496517.1, 427 aa)
- AroC, Chorismate synthase (COG0082; EC 4.2.3.5): MJ_RS06280 (WP_064496747.1, 374 aa)
- PheA, Chorismate mutase (COG1605; EC 5.4.99.5): MJ_RS01295 (WP_010869744.1, 99 aa)
- PheA2, Prephenate dehydratase (COG0077; EC 4.2.1.51): MJ_RS03370 (WP_010870142.1, 272 aa)
- TyrA, Prephenate dehydrogenase (COG0287; EC 1.3.1.12): MJ_RS03240 (WP_010870117.1, 446 aa)
- TrpE, Anthranilate/para-aminobenzoate synthases component I (COG0147): MJ_RS05755 (WP_010870587.1, 474 aa)
- PabA, Anthranilate/para-aminobenzoate synthase component II (glutamine amidotransferase) (COG0512): MJ_RS01260 (WP_010869736.1, 197 aa)
- TrpD, Anthranilate phosphoribosyltransferase glycosyltransferase domain (COG0547; EC 2.4.2.18): MJ_RS01235 (WP_010869732.1, 336 aa)
- TrpF, Phosphoribosylanthranilate isomerase (COG0135; EC 5.3.1.24): MJ_RS02380 (WP_064496500.1, 222 aa)
- TrpC, Indole-3-glycerol phosphate synthase (COG0134; EC 4.1.1.48): MJ_RS04920 (WP_010870432.1, 266 aa)
- TrpA, Tryptophan synthase alpha chain (COG0159; EC 4.2.1.20): MJ_RS05570 (WP_064496709.1, 279 aa)
- TrpB, Tryptophan synthase beta chain (COG0133; EC 4.2.1.20): MJ_RS05565 (WP_064496708.1, 401 aa)
Not found in this genome: AroGA (COG2876), AroG1 (COG0722), AroG2 (COG3200), AroB (COG0337), AroQ (COG0757), AroK (COG0703), AroH (COG4401), TrpB2 (COG1350)

Pathway or system: Aromatic amino acid biosynthesis.
